Organism: Linum usitatissimum
Source: PlantRegMap

Targets with a motif in a conserved element (103):
Lus10001204.g, Lus10001241.g, Lus10002268.g, Lus10003088.g, Lus10003988.g, Lus10004219.g, Lus10004220.g, Lus10004339.g, Lus10005394.g, Lus10005425.g, Lus10005866.g, Lus10006044.g, Lus10006243.g, Lus10006442.g, Lus10007311.g, Lus10007676.g, Lus10008601.g, Lus10008873.g, Lus10009140.g, Lus10009950.g, Lus10010141.g, Lus10010207.g, Lus10010293.g, Lus10010353.g, Lus10010632.g,
Lus10010846.g, Lus10011170.g, Lus10011318.g, Lus10011383.g, Lus10013286.g, Lus10013404.g, Lus10013669.g, Lus10014153.g, Lus10014759.g, Lus10014908.g, Lus10014989.g, Lus10015040.g, Lus10015418.g, Lus10015817.g, Lus10016174.g, Lus10016309.g, Lus10016783.g, Lus10016811.g, Lus10016993.g, Lus10017768.g, Lus10017962.g, Lus10018484.g, Lus10018724.g, Lus10020045.g, Lus10020199.g,
Lus10020945.g, Lus10022115.g, Lus10022479.g, Lus10022507.g, Lus10023070.g, Lus10023677.g, Lus10023762.g, Lus10024166.g, Lus10024373.g, Lus10025007.g, Lus10025914.g, Lus10026458.g, Lus10026999.g, Lus10027098.g, Lus10027359.g, Lus10027542.g, Lus10027749.g, Lus10027750.g, Lus10028248.g, Lus10028921.g, Lus10029372.g, Lus10029422.g, Lus10029423.g, Lus10029727.g, Lus10029728.g,
Lus10030132.g, Lus10030326.g, Lus10030809.g, Lus10031359.g, Lus10032225.g, Lus10032321.g, Lus10032549.g, Lus10033048.g, Lus10035543.g, Lus10035544.g, Lus10035560.g, Lus10035801.g, Lus10036094.g, Lus10036301.g, Lus10036319.g, Lus10036377.g, Lus10036485.g, Lus10036582.g, Lus10037498.g, Lus10039539.g, Lus10039622.g, Lus10041214.g, Lus10041463.g, Lus10041544.g, Lus10041892.g,
Lus10042098.g, Lus10042215.g, Lus10042516.g

Regulon: Lus10013447.g targets
